Organism: Rattus norvegicus (translated from human by orthology)
Evidence: text mining, prediction, high-throughput screens or automatic expansion of pathway diagrams; not curated as such by hand

Text-mined or predicted regulation:
- Transcription factors without a cited paper, each regulates transcription of [this gene product]: A0A8I5ZMQ8, Egr1, Foxa1, Gata2, Gata3, Prdm14, Runx1, Tal1, Tfap2c [PAZAR, DoRothEA confidence D]; Relb [HOCOMOCO, ReMap, DoRothEA confidence C]

Target: A6JFC3
Identifier: A6JFC3